Riboflavin biosynthesis in Acetoanaerobium noterae

Class: Cofactor biosynthesis. Proteins placed by automatic annotation (unreviewed entries).

Sub-pathway: 2-hydroxy-3-oxobutyl phosphate from D-ribulose 5-phosphate
Step 1 of 1: 3,4-dihydroxy-2-butanone-4-phosphate synthase (EC 4.1.99.12); GTP cyclohydrolase II (EC 3.5.4.25). Genes: ribBA (SAMN02745120_1375, A0A1T5B1R5)
  D-ribulose 5-phosphate = (2S)-2-hydroxy-3-oxobutyl phosphate + formate + H(+) [RHEA:18457]
  GTP + 4 H2O = 2,5-diamino-6-hydroxy-4-(5-phosphoribosylamino)-pyrimidine + formate + 2 phosphate + 3 H(+) [RHEA:23704]

Sub-pathway: 5-amino-6-(D-ribitylamino)uracil from GTP
Step 2 of 4: diaminohydroxyphosphoribosylaminopyrimidine deaminase (EC 3.5.4.26); 5-amino-6-(5-phosphoribosylamino)uracil reductase (EC 1.1.1.193). Genes: SAMN02745120_1373 (A0A1T5B1P4)
  2,5-diamino-6-hydroxy-4-(5-phosphoribosylamino)-pyrimidine + H2O + H(+) = 5-amino-6-(5-phospho-D-ribosylamino)uracil + NH4(+) [RHEA:21868]
  5-amino-6-(5-phospho-D-ribitylamino)uracil + NADP(+) = 5-amino-6-(5-phospho-D-ribosylamino)uracil + NADPH + H(+) [RHEA:17845]

Sub-pathway: riboflavin from 2-hydroxy-3-oxobutyl phosphate and 5-amino-6-(D-ribitylamino)uracil
Step 1 of 2: 6,7-dimethyl-8-ribityllumazine synthase (EC 2.5.1.78). Genes: ribH (SAMN02745120_1376, A0A1T5B1Z5)
  (2S)-2-hydroxy-3-oxobutyl phosphate + 5-amino-6-(D-ribitylamino)uracil = 6,7-dimethyl-8-(1-D-ribityl)lumazine + phosphate + 2 H2O + H(+) [RHEA:26152]
